# Efferocytosis - Ylistrum balloti (Ballot's saucer scallop)
KEGG pathway yba04148
Organism: Ylistrum balloti (Ballot's saucer scallop) (Eukaryotes > Animals > other Protostomes > Mollusks)
Projected from a reference pathway through KEGG orthologs, so not all of it need apply to this organism.
Only part of this genome's gene assignments is listed here.
Class: Cellular Processes > Transport and catabolism

Interactions and regulation (reference wiring, genes placed by orthology):
Sphingosine 1-phosphate binds 132550650 [S1PR1].
132563402 [ANO5]/132544518 [ANO7] changes state to Phosphatidylserine.
Phosphatidylserine binds 132565702 [MFGE8] and 132550968 [STAB2].
132550968 [STAB2] binds 132556873 [GULP1].
132556873 [GULP1] activates 132559759 [RAC1].
132559759 [RAC1] activates 132561613 [ABCA1].
132563566 [DRS2]/132551004 [ATP11] binds 132550028 [TMEM30].
132563566 [DRS2]/132551004 [ATP11] changes state to Phosphatidylserine.
132560397 [CALR] binds 132545961 [LRP1].
132545961 [LRP1] binds 132556873 [GULP1].
132544780 [CD36] indirectly activates 132544471 [MAP2K1].
132544471 [MAP2K1] phosphorylates 132548057 [ERK].
132548057 [ERK] indirectly induces expression of 132554417 [PTGS2] and 132550909 [ATP2A].
132554417 [PTGS2] indirectly activates Prostaglandin E2.
Prostaglandin E2 activates 132561514 [PTGER4].
132550909 [ATP2A] indirectly inhibits 132551327 [CAMK2].
132551327 [CAMK2] phosphorylates 132543418 [P38].
132543418 [P38] phosphorylates 132555297 [MAPKAPK2].
132555297 [MAPKAPK2] changes state to 132543891 [ALOX5] (phosphorylation).
132553467 [PTK2] phosphorylates 132556589 [BCAR1].
132556589 [BCAR1] binds 132562167 [CRK].
132562167 [CRK] activates 132556538 [DOCK1] by binding.
132556538 [DOCK1] activates 132559759 [RAC1].
132553183 [ELMO1] binds 132556538 [DOCK1].
132552848 [DUSP2S]/132562586 [DUSP2S] inhibits 132548057 [ERK].
132555341 [PQLC2] changes state to L-Arginine.
132546180 [VPS11] group (132546180 [VPS11], 132556880 [VPS16], 132546575 [VPS18], 132545469 [VPS33A], 132556680 [VPS39], 132560348 [VPS41]) binds 132558585 [RAB7A].
132565600 [NR1H3] induces expression of 132561613 [ABCA1].

Genes:
132555200: ubiquinol-cytochrome c reductase iron-sulfur subunit [K00411; EC 7.1.1.8]
132543891: allene oxide synthase-lipoxygenase protein-like isoform X1 [K00461; EC 1.13.11.34]
132549167: arginase [K01476; EC 3.5.3.1]
132555614: ornithine decarboxylase-like [K01581; EC 4.1.1.17]
132557593: ornithine decarboxylase-like [K01581; EC 4.1.1.17]
132561514: prostaglandin E2 receptor EP4 subtype-like [K04261]
132550650: sphingosine 1-phosphate receptor 1 [K04288]
132544471: dual specificity mitogen-activated protein kinase kinase 1-like isoform X1 [K04368; EC 2.7.12.2]
132548057: mitogen-activated protein kinase 1-like [K04371; EC 2.7.11.24]
132559759: ras-related C3 botulinum toxin substrate 1-like [K04392]
132547446: caspase-3-like [K04397; EC 3.4.22.60]
132562167: C-crk adapter molecule crk [K04438]
132543418: mitogen-activated protein kinase 14-like [K04441; EC 2.7.11.24]
132555297: MAP kinase-activated protein kinase 2-like [K04443; EC 2.7.11.1]
132552848: dual specificity protein phosphatase 1-like [K04459; EC 3.1.3.16, 3.1.3.48]
132562586: dual specificity protein phosphatase 7-like [K04459; EC 3.1.3.16, 3.1.3.48]
132551327: calcium\/calmodulin-dependent protein kinase type II delta chain-like isoform X1 [K04515; EC 2.7.11.17]
132545961: low-density lipoprotein receptor-related protein 1 (alpha-2-macroglobulin receptor) [K04550]
132555774: sphingosine kinase [K04718; EC 2.7.1.91]
132561613: ATP-binding cassette sub-family A member 7-like [K05641]
132553467: focal adhesion kinase 1-like isoform X1 [K05725; EC 2.7.10.2]
132556589: breast cancer anti-estrogen resistance 1 [K05726]
132550909: P-type Ca2+ transporter type 2A [K05853; EC 7.2.2.10]
132559752: lysophospholipase III [K06129; EC 3.1.1.5]
132544780: CD36 antigen [K06259]
132557463: tyrosine-protein phosphatase non-receptor type 11 [K07293; EC 3.1.3.48]
132550066: Ras-related protein Rab-14 [K07881]
132558585: Ras-related protein Rab-7A [K07897; EC 3.6.5.2]
132560397: calreticulin [K08057]
132549016: MFS transporter, MCT family, solute carrier family 16 (monocarboxylic acid transporters), member 1 [K08179]
132543208: hypoxia-inducible factor 1 alpha [K08268]
132558526: retinoid X receptor alpha [K08524]
132565600: liver X receptor alpha [K08536]
132544117: aryl hydrocarbon receptor nuclear translocator [K09097]
132549800: pre-B-cell leukemia transcription factor 1 [K09355]
132546840: cholesterol 25-hydroxylase-like protein 1, member 2 [K10223; EC 1.14.99.38]
132554417: prostaglandin-endoperoxide synthase 2 [K11987; EC 1.14.99.1]
132553183: engulfment and cell motility protein 1 [K12366]
132556538: dedicator of cytokinesis protein 1 [K13708]
132563566: phospholipid-transporting ATPase IA-like [K14802; EC 7.6.2.1]
132565155: calcium-independent phospholipase A2 [K16343; EC 3.1.1.4]
132565702: lactadherin [K17253]
132550968: stabilin-2 [K19013]
132563402: anoctamin-5 [K19480]
132544518: anoctamin-7 [K19501]
132554591: vacuolar protein sorting-associated protein 3 [K20177]
132545935: vacuolar protein sorting-associated protein 8 [K20178]
132546180: vacuolar protein sorting-associated protein 11 [K20179]
132556880: vacuolar protein sorting-associated protein 16 [K20180]
132546575: vacuolar protein sorting-associated protein 18 [K20181]
132545469: vacuolar protein sorting-associated protein 33A [K20182]
132556680: Vam6/Vps39-like protein vacuolar protein sorting-associated protein 39 [K20183]
132560348: vacuolar protein sorting-associated protein 41 [K20184]
132556873: PTB domain-containing engulfment adapter protein 1 [K23285]
132555341: solute carrier family 66 (lysosomal lysine-arginine transporter), member 1 [K23678]
132551004: phospholipid-transporting ATPase [K26934; EC 7.6.2.1]
132550028: cell cycle control protein 50 [K26935]
